Phosphatidylserine biosynthesis in Acanthocheilonema viteae

Class: Phospholipid metabolism. Proteins placed by automatic annotation (unreviewed entries).

Member: L-serine-phosphatidylethanolamine phosphatidyltransferase (EC 2.7.8.29). Genes: NAV_LOCUS3037 (A0A498SGD1), NAV_LOCUS9395 (A0A498SRZ7)
  a 1,2-diacyl-sn-glycero-3-phosphoethanolamine + L-serine = a 1,2-diacyl-sn-glycero-3-phospho-L-serine + ethanolamine [RHEA:27606]
